# Viral life cycle - HIV-1 - Corallococcus macrosporus HW-1
KEGG pathway mfu03250
Organism: Corallococcus macrosporus HW-1 (Prokaryotes > Bacteria > Myxococcota > Corallococcus)
Projected from a reference pathway through KEGG orthologs, so not all of it need apply to this organism.
Class: Genetic Information Processing > Information processing in viruses

Genes:
- LILAB_02730: cyclophilin-type peptidylprolyl cis-trans isomerase [K03767; EC 5.2.1.8]
- LILAB_26985: cyclophilin-type peptidylprolyl cis-trans isomerase [K03767; EC 5.2.1.8]
